A KEGG organism pathway
Organism: Numida meleagris (helmeted guineafowl) (Eukaryotes > Animals > Birds > Galliformes)
The steps and any description are KEGG's general ones. This genome's genes are matched to them by orthology.

Interactions and regulation (reference wiring, genes placed by orthology):
* Key: -> activation, -| inhibition, => induced expression, =| repressed expression, --- binding, -+- dissociation, ..> indirect effect, -/- lost interaction, ... state change.
* RPTOR --- MTOR
* MTOR --- MLST8
* the complex of RPTOR + MTOR + MLST8 -| the complex of ULK2 + ATG13 + ATG101 (phosphorylation)
* the complex of RPTOR + MTOR + MLST8 -> IGBP1
* IGBP1 -> PPP2CB/PPP2CA
* PPP2CB/PPP2CA -| the complex of ULK2 + ATG13 + ATG101 (dephosphorylation)
* ULK2 -> ATG13
* ATG13 --- ATG101
* PIK3C3 -> 1-Phosphatidyl-D-myo-inositol (phosphorylation)
* ATG10 -> ATG12
* ATG5 --- ATG12
* ATG16L1 --- the complex of ATG12 + ATG5
* the complex of ATG16L1 + ATG12 + ATG5 -> GABARAPL1/GABARAPL2 (indirect effect)
* the complex of ATG16L1 + ATG12 + ATG5 -> ATG3
* ATG3 -> GABARAPL1/GABARAPL2
* ATG4B/ATG4C/ATG4A -> GABARAPL1/GABARAPL2
* ATG4B/ATG4C/ATG4A -| the complex of GABARAPL1/GABARAPL2 + Phosphatidylethanolamine
* ATG7 -> ATG12; GABARAPL1/GABARAPL2

Genes:
* RPTOR (110407207): regulatory-associated protein of mTOR isoform X1 [K07204]
* MTOR (110408585): serine/threonine-protein kinase mTOR [K07203; EC 2.7.11.1]
* MLST8 (110405628): target of rapamycin complex subunit LST8 isoform X1 [K08266]
* ULK2 (110407629): serine/threonine-protein kinase ULK2 isoform X1 [K08269; EC 2.7.11.1]
* ATG13 (110400982): autophagy-related protein 13 isoform X1 [K08331]
* ATG101 (110391830): autophagy-related protein 101 [K19730]
* IGBP1 (110403395): immunoglobulin-binding protein 1 isoform X1 [K17606]
* PPP2CB (110397684): serine/threonine-protein phosphatase 2A catalytic subunit beta isoform [K04382; EC 3.1.3.16]
* PPP2CA (110405289): serine/threonine-protein phosphatase 2A catalytic subunit alpha isoform [K04382; EC 3.1.3.16]
* ATG9A (110399822): autophagy-related protein 9A [K17907]
* ATG2B (110401157): autophagy-related protein 2 homolog [K17906]
* WIPI2 (110406157): WD repeat domain phosphoinositide-interacting protein 2 isoform X1 [K17908]
* WIPI1 (110407200): WD repeat domain phosphoinositide-interacting protein 1 [K17908]
* BECN1 (110388559): beclin-1 [K08334]
* PIK3C3 (110389713): phosphatidylinositol 3-kinase catalytic subunit type 3 isoform X1 [K00914; EC 2.7.1.137]
* PIK3R4 (110394002): phosphoinositide 3-kinase regulatory subunit 4 [K08333; EC 2.7.11.1]
* ATG12 (110389703): ubiquitin-like protein ATG12 [K08336]
* ATG5 (110395341): autophagy protein 5 [K08339]
* ATG16L1 (110397914): autophagy-related protein 16-1 isoform X1 [K17890]
* ATG7 (110404909): ubiquitin-like modifier-activating enzyme ATG7 isoform X1 [K08337]
* ATG10 (110389437): ubiquitin-like-conjugating enzyme ATG10 isoform X1 [K17888]
* ATG3 (110399908): ubiquitin-like-conjugating enzyme ATG3 [K08343]
* GABARAPL1 (110397892): gamma-aminobutyric acid receptor-associated protein-like 1 [K08341]
* GABARAPL2 (110404464): gamma-aminobutyric acid receptor-associated protein-like 2 isoform X1 [K08341]
* ATG4B (110398204): cysteine protease ATG4B [K08342; EC 3.4.22.-]
* ATG4C (110402766): cysteine protease ATG4C isoform X1 [K08342; EC 3.4.22.-]
* ATG4A (110403270): cysteine protease ATG4A isoform X1 [K08342; EC 3.4.22.-]

Name of this pathway: Autophagy - other - Numida meleagris (helmeted guineafowl)
KEGG pathway nmel04136
Class: Cellular Processes > Transport and catabolism

Autophagy is a degradative pathway for the removal of cytoplasmic materials in eukaryotic cells, and is characterized by the formation of a double-membrane structure called the autophagosome, either in a housekeeping capacity or during stress and senescence. The process of autophagy could be divided into several stages: induction, vesicle nucleation, elongation and closure, and fusion and digestion. Most essential autophagic machineries are conserved throughout eukaryotes (see map04140 for animals and map04138 for fungi). This map is for other eukaryotes including plants and protists, where autophagy related genes (ATGs) play similar roles in the life cycle. However, autophagy has been relatively less studied in lower eukaryotes.
